Caprolactam degradation - Rhizobium bangladeshense
KEGG pathway rban00930
Organism: Rhizobium bangladeshense (Prokaryotes > Bacteria > Alphaproteobacteria > Rhizobium)
Projected from a reference pathway through KEGG orthologs, so not all of it need apply to this organism.
Only part of this genome's gene assignments is listed here.
Class: Metabolism > Xenobiotics biodegradation and metabolism

[Reactions]
- epsilon-Caprolactone => 6-Hydroxyhexanoic acid. epsilon-Caprolactone + H2O <=> 6-Hydroxyhexanoic acid (R03751, EC 3.1.1.17, 3.1.1.83). Catalysed by gluconolactonase: J2J98_18865, J2J98_22635; epsilon-lactone hydrolase: J2J98_08540, J2J98_14760.
- 5-Carboxy-2-pentenoyl-CoA => (3S)-3-Hydroxyadipyl-CoA. 5-Carboxy-2-pentenoyl-CoA + H2O <=> (3S)-3-Hydroxyadipyl-CoA (R06942, EC 4.2.1.17). Catalysed by enoyl-CoA hydratase: J2J98_01755; 3-hydroxyacyl-CoA dehydrogenase / enoyl-CoA hydratase / 3-hydroxybutyryl-CoA epimerase: J2J98_02715.
- (3S)-3-Hydroxyadipyl-CoA => 3-Oxoadipyl-CoA. (3S)-3-Hydroxyadipyl-CoA + NAD+ <=> 3-Oxoadipyl-CoA + NADH + H+ (R06941, EC 1.1.1.35). Catalysed by 3-hydroxyacyl-CoA dehydrogenase / enoyl-CoA hydratase / 3-hydroxybutyryl-CoA epimerase: J2J98_02715.
